Pathway: Pathogenic Escherichia coli infection - Vulpes vulpes (red fox)
KEGG pathway vvp05130
Organism: Vulpes vulpes (red fox) (Eukaryotes > Animals > Mammals > Carnivora)
The steps and any description are KEGG's general ones. This genome's genes are matched to them by orthology.
Class: Human Diseases > Infectious disease: bacterial

Interactions and regulation (reference wiring, genes placed by orthology)
- Key: -> activation, -| inhibition, => induced expression, =| repressed expression, --- binding, -+- dissociation, ..> indirect effect, -/- lost interaction, ... state change.
- RAC1 -> the complex of WASF1/WASF2/WASF3 + ABI1 + NCKAP1L/NCKAP1 + CYFIP1/CYFIP2 + BRK1/112916471 [C3ORF10]
- CYTH3 group (CYTH3, CYTH1, CYTH4, CYTH2) -> ARF6
- ARF6 -> ARF1/ARL17A
- ARF1/ARL17A -> the complex of WASF1/WASF2/WASF3 + ABI1 + NCKAP1L/NCKAP1 + CYFIP1/CYFIP2 + BRK1/112916471 [C3ORF10]
- ARHGEF1 -> RHOA; CDC42
- CDC42 -> ACTG1/ACTB (indirect effect)
- RHOA -> ACTG1/ACTB (indirect effect)
- WASF1/WASF2/WASF3 -> ACTR2 group (ACTR2, ACTR3B, ACTR3, ARPC5, ARPC5L, ARPC4, ARPC3, ARPC1A, ARPC1B, ARPC2)
- ACTR2 group -> ACTG1/ACTB
- MYO1F group (MYO1F, MYO1H, MYO1G, MYO1D, MYO1E, MYO1A, MYO1B, MYO1C, MYO5C, MYO5A, MYO5B, MYO6, MYO10, MYH11, MYH10, MYH9, MYH14, 112912851 [MYO5]) --- ACTG1/ACTB
- RAC1 -> WASF2
- WASF2 -> ACTR2 group
- F2 -> LPAR1 group (LPAR1, LPAR2, LPAR4, LPAR5, F2R)
- LPAR1 group -> GNA12/GNA13
- GNA12/GNA13 -> ARHGEF1/ARHGEF11/ARHGEF12
- ARHGEF1/ARHGEF11/ARHGEF12 -> RHOA
- RHOA -> ROCK1/ROCK2
- 1-Acyl-sn-glycerol 3-phosphate -> LPAR1 group
- NHERF1 -> EZR
- EZR -> RHOA (indirect effect)
- TUBAL3 group (TUBAL3, TUBA8, TUBA1C, 112907504 [TUBA], 112907570 [TUBA], 112911068 [TUBA], 112916319 [TUBA], 112921105 [TUBA], 112922521 [TUBA], 112922524 [TUBA], 112934546 [TUBA]) -| ARHGEF2
- ARHGEF2 -> RHOA
- CDC42 -> WASL/112919410 [WASL]/112921713 [WASL]
- WASL/112919410 [WASL]/112921713 [WASL] -> ACTR2 group
- TUBB2B group (TUBB2B, TUBB2A, TUBB4B, TUBB4A, TUBB, TUBB3, TUBB6, TUBB1) -| ARHGEF2
- IL1B -> IL1R1
- IL1R1 -> the complex of MYD88 + TIRAP
- PTPN6/PTPN11/112926139 [PTPN11] -| TRAF6
- TRAF6 -> the complex of TAB1/TAB2/TAB3 + MAP3K7
- the complex of TAB1/TAB2/TAB3 + MAP3K7 -> the complex of IKBKB + CHUK + IKBKG (phosphorylation)
- the complex of TAB1/TAB2/TAB3 + MAP3K7 -> MAPK1/MAPK3; MAPK9/MAPK8/MAPK10; MAPK14 group (MAPK14, MAPK13, MAPK12, MAPK11) (indirect effect)
- the complex of IKBKB + CHUK + IKBKG phosphorylates NFKBIA/NFKBIB
- NFKBIA/NFKBIB -+- the complex of RELA + NFKB1
- the complex of RELA + NFKB1 => TNF; IL1B; IL6; CXCL8
- MAPK9/MAPK8/MAPK10 -> FOS/JUN (phosphorylation)
- FOS/JUN => TNF; IL1B; IL6; CXCL8
- MAPK1/MAPK3 -> FOS/JUN (phosphorylation)
- MAPK14 group -> FOS/JUN (phosphorylation)
- NCK1/NCK2 -> WIPF3/WIPF1/WIPF2
- WIPF3/WIPF1/WIPF2 -> WASL/112919410 [WASL]/112921713 [WASL]
- Lipopolysaccharide -> TLR4
- TLR4 -> the complex of MYD88 + TIRAP
- TLR5 -> MYD88
- MYD88 -> IRAK1/IRAK4
- IRAK1/IRAK4 -> TRAF6
- RPS3 -> RELA
- TNF -> TNFRSF1A
- TNFRSF1A -> TRADD; the complex of FADD + TRADD
- TRADD -> TRAF2
- TRAF2 -> RIPK1
- RIPK1 -> the complex of TAB1/TAB2/TAB3 + MAP3K7
- the complex of FADD + TRADD -> CASP8
- CASP8 -> CASP3; CASP7
- GAPDH group (GAPDH, 112914244 [GAPDH], 112915292 [GAPDH], 112919802 [GAPDH], 112921511 [GAPDH], 112927079 [GAPDH], 112927144 [GAPDH], 112927898 [GAPDH], 112933858 [GAPDH], 112935269 [GAPDH]) -> TRAF2
- FASLG -> FAS
- FAS -> FADD
- FADD -> CASP8
- TMBIM6 -| BAK1; BAX
- BAX -> CYCS/112916549 [CYC] (indirect effect)
- CYCS/112916549 [CYC] -> CASP9
- CASP9 -> CASP3; CASP7
- BAK1 -> CYCS/112916549 [CYC] (indirect effect)
- ABCF2 -| CASP9 (indirect effect)
- NLRP3 -> 112929365 [PYCARD]
- Lipopolysaccharide -> 112925945 [CASP4]

Genes
- 112914244: glyceraldehyde-3-phosphate dehydrogenase-like [K00134; EC 1.2.1.12]
- 112915292: glyceraldehyde-3-phosphate dehydrogenase-like isoform X1 [K00134; EC 1.2.1.12]
- GAPDH (112917356): glyceraldehyde-3-phosphate dehydrogenase [K00134; EC 1.2.1.12]
- 112919802: glyceraldehyde-3-phosphate dehydrogenase-like [K00134; EC 1.2.1.12]
- 112921511: glyceraldehyde-3-phosphate dehydrogenase-like [K00134; EC 1.2.1.12]
- 112927079: glyceraldehyde-3-phosphate dehydrogenase-like [K00134; EC 1.2.1.12]
- 112927144: LOW QUALITY PROTEIN: glyceraldehyde-3-phosphate dehydrogenase-like [K00134; EC 1.2.1.12]
- 112927898: glyceraldehyde-3-phosphate dehydrogenase-like [K00134; EC 1.2.1.12]
- 112933858: glyceraldehyde-3-phosphate dehydrogenase-like [K00134; EC 1.2.1.12]
- 112935269: glyceraldehyde-3-phosphate dehydrogenase-like [K00134; EC 1.2.1.12]
- F2 (112924085): prothrombin [K01313; EC 3.4.21.5]
- BAX (112931372): apoptosis regulator BAX isoform X1 [K02159]
- CASP3 (112934766): caspase-3 isoform X1 [K02187; EC 3.4.22.56]
- FADD (112924009): FAS-associated death domain protein [K02373]
- NFKB1 (112908352): nuclear factor NF-kappa-B p105 subunit isoform X1 [K02580]
- NFKBIB (112928403): NF-kappa-B inhibitor beta [K02581]
- RIPK1 (112907423): receptor-interacting serine/threonine-protein kinase 1 [K02861; EC 2.7.11.1]
- RPS3 (112928639): small subunit ribosomal protein S3e [K02985]
- TNF (112913803): tumor necrosis factor [K03156]
- TNFRSF1A (112917515): tumor necrosis factor receptor superfamily member 1A [K03158]
- TRADD (112929410): tumor necrosis factor receptor type 1-associated DEATH domain protein isoform X1 [K03171]
- TRAF2 (112906881): TNF receptor-associated factor 2 [K03173; EC 2.3.2.27]
- TRAF6 (112930471): TNF receptor-associated factor 6 [K03175; EC 2.3.2.27]
- F2R (112919743): proteinase-activated receptor 1 [K03914]
- LPAR4 (112909196): lysophosphatidic acid receptor 4 [K04275]
- LPAR1 (112923052): lysophosphatidic acid receptor 1 [K04289]
- LPAR2 (112912747): lysophosphatidic acid receptor 2 isoform X1 [K04291]
- GNA12 (112929357): guanine nucleotide-binding protein subunit alpha-12 [K04346]
- MAPK1 (112907501): mitogen-activated protein kinase 1 [K04371; EC 2.7.11.24]
- MAPK3 (112929340): mitogen-activated protein kinase 3 [K04371; EC 2.7.11.24]
- FOS (112927292): proto-oncogene c-Fos [K04379]
- IL1R1 (112915144): interleukin-1 receptor type 1 isoform X1 [K04386]
- FASLG (112921762): tumor necrosis factor ligand superfamily member 6 [K04389]
- FAS (112931965): tumor necrosis factor receptor superfamily member 6 [K04390]
- RAC1 (112910012): ras-related C3 botulinum toxin substrate 1 [K04392]
- CDC42 (112929847): cell division control protein 42 homolog isoform X1 [K04393]
- 112925945: caspase-1-like [K04394; EC 3.4.22.57, 3.4.22.64]
- CASP7 (112916200): caspase-7 isoform X1 [K04397; EC 3.4.22.60]
- CASP8 (112922873): caspase-8 [K04398; EC 3.4.22.61]
- CASP9 (112929772): caspase-9 isoform X1 [K04399; EC 3.4.22.62]
- TAB1 (112933980): TGF-beta-activated kinase 1 and MAP3K7-binding protein 1 [K04403]
- TAB2 (112919509): TGF-beta-activated kinase 1 and MAP3K7-binding protein 2 [K04404]
- PAK1 (112928622): serine/threonine-protein kinase PAK 1 [K04409; EC 2.7.11.1]
- PAK2 (112913537): serine/threonine-protein kinase PAK 2 [K04410; EC 2.7.11.1]
- MAP3K7 (112923157): mitogen-activated protein kinase kinase kinase 7 isoform X1 [K04427; EC 2.7.11.25]
- MAPK9 (112911881): mitogen-activated protein kinase 9 isoform X1 [K04440; EC 2.7.11.24]
- MAPK8 (112913098): mitogen-activated protein kinase 8 isoform X1 [K04440; EC 2.7.11.24]
- MAPK10 (112919676): mitogen-activated protein kinase 10 isoform X1 [K04440; EC 2.7.11.24]
- MAPK14 (112913931): mitogen-activated protein kinase 14 isoform X1 [K04441; EC 2.7.11.24]
- MAPK13 (112913932): mitogen-activated protein kinase 13 isoform X1 [K04441; EC 2.7.11.24]
- MAPK12 (112935862): mitogen-activated protein kinase 12 [K04441; EC 2.7.11.24]
- MAPK11 (112935863): mitogen-activated protein kinase 11 [K04441; EC 2.7.11.24]
- JUN (112926091): LOW QUALITY PROTEIN: transcription factor AP-1 [K04448]
- CHUK (112914804): inhibitor of nuclear factor kappa-B kinase subunit alpha isoform X1 [K04467; EC 2.7.11.10]
- RHOA (112911519): transforming protein RhoA [K04513]
- ROCK1 (112925736): rho-associated protein kinase 1 isoform X1 [K04514; EC 2.7.11.39]
- IL1B (112916797): interleukin-1 beta [K04519]
- GNA13 (112920734): guanine nucleotide-binding protein subunit alpha-13 [K04639]
- TNFSF10 (112926677): tumor necrosis factor ligand superfamily member 10 [K04721]
- MYD88 (112921656): myeloid differentiation primary response protein MyD88 [K04729]
- IRAK1 (112911496): interleukin-1 receptor-associated kinase 1 [K04730; EC 2.7.11.1]
- IRAK4 (112921061): interleukin-1 receptor-associated kinase 4 [K04733; EC 2.7.11.1]
- NFKBIA (112935347): NF-kappa-B inhibitor alpha [K04734]
- RELA (112924254): transcription factor p65 isoform X1 [K04735]
- TIRAP (112920266): toll-interleukin 1 receptor (TIR) domain-containing adaptor protein [K05403]
- IL6 (112915865): interleukin-6 [K05405]
- IL18 (112925988): interleukin 18 [K05482]
- BAIAP2 (112920881): BAI1-associated protein 2 [K05627]
- ACTG1 (112920888): LOW QUALITY PROTEIN: actin, cytoplasmic 2 [K05692]
- ACTB (112929326): LOW QUALITY PROTEIN: actin, cytoplasmic 1 [K05692]
- PTPN6 (112917324): tyrosine-protein phosphatase non-receptor type 6 isoform X1 [K05697; EC 3.1.3.48]
- TJP1 (112922382): tight junction protein 1 [K05701]
- FYN (112925186): tyrosine-protein kinase Fyn [K05703; EC 2.7.10.2]
- SRC (112928171): proto-oncogene tyrosine-protein kinase Src isoform X1 [K05704; EC 2.7.10.2]
- ITGB1 (112921568): integrin beta-1 [K05719]
- PAK3 (112932007): serine/threonine-protein kinase PAK 3 isoform X1 [K05733; EC 2.7.11.1]
- WASF2 (112931646): WAS protein family, member 2 [K05748]
- CYFIP1 (112907085): cytoplasmic FMR1 interacting protein [K05749]
- CYFIP2 (112926775): cytoplasmic FMR1 interacting protein [K05749]
- NCKAP1L (112911285): NCK-associated protein 1 [K05750]
- NCKAP1 (112934866): NCK-associated protein 1 [K05750]
- 112916471: chromosome 3 open reading frame 10 [K05752]
- BRK1 (112933718): chromosome 3 open reading frame 10 [K05752]
- WASF1 (112925169): WAS protein family, member 1 [K05753]
- ARPC5 (112921811): actin related protein 2/3 complex, subunit 5 [K05754]
- ARPC5L (112927871): actin related protein 2/3 complex, subunit 5 [K05754]
- ARPC4 (112933737): actin related protein 2/3 complex, subunit 4 [K05755]
- ARPC3 (112935224): actin related protein 2/3 complex, subunit 3 [K05756]
- ARPC1A (112909978): actin related protein 2/3 complex, subunit 1A/1B [K05757]
- ARPC1B (112909995): actin related protein 2/3 complex, subunit 1A/1B [K05757]
- ARPC2 (112922563): actin related protein 2/3 complex, subunit 2 [K05758]
- WASF3 (112918626): WAS protein family, member 3 [K06083]
- CLDN5 (112907514): claudin-5 [K06087]
- CLDN19 (112908265): claudin-19 [K06087]
- CLDN9 (112909127): claudin-9 [K06087]
- CLDN6 (112909140): claudin-6 [K06087]
- CLDN17 (112909472): claudin-17 [K06087]
- CLDN8 (112909474): claudin-8 [K06087]
- CLDN14 (112910265): claudin-14 [K06087]
- CLDN10 (112923782): claudin-10 isoform X1 [K06087]
- CLDN12 (112923871): claudin-12 [K06087]
- CLDN7 (112924824): claudin-7 [K06087]
- CLDN25 (112925927): putative claudin-25 [K06087]
- CLDN16 (112926195): LOW QUALITY PROTEIN: claudin-16 [K06087]
- CLDN1 (112926309): claudin-1 [K06087]
- CLDN11 (112926665): claudin-11 [K06087]
- CLDN2 (112932042): claudin-2 [K06087]
- CLDN34 (112932371): claudin-34 [K06087]
- CLDN18 (112932489): claudin-18 isoform X1 [K06087]
- CLDN22 (112934739): claudin-22 [K06087]
- CLDN24 (112934786): putative claudin-24 [K06087]
- CLDN20 (112935115): claudin-20 [K06087]
- CLDN4 (112935706): claudin-4-like [K06087]
- CLDN3 (112935716): claudin-3 [K06087]
- CLDN15 (112935769): claudin-15 [K06087]
- OCLN (112906906): occludin [K06088]
- HCLS1 (112913481): cortactin [K06106]
- CTTN (112924155): cortactin [K06106]
- ABCF2 (112916206): ATP-binding cassette, subfamily F, member 2 [K06185]
- ABL1 (112927987): tyrosine-protein kinase ABL1 isoform X1 [K06619; EC 2.7.10.2]
- 112912798: Ig heavy chain Mem5-like [K06856]
- IKBKB (112916156): inhibitor of nuclear factor kappa-B kinase subunit beta isoform X1 [K07209; EC 2.7.11.10]
- IKBKG (112911512): NF-kappa-B essential modulator isoform X1 [K07210]
- 112926139: tyrosine-protein phosphatase non-receptor type 11-like [K07293; EC 3.1.3.48]
- PTPN11 (112935165): tyrosine-protein phosphatase non-receptor type 11 isoform X1 [K07293; EC 3.1.3.48]
- NCK1 (112932505): NCK adaptor protein 1 [K07365]
- TUBAL3 (112907429): tubulin alpha chain-like 3 [K07374]
- 112907504: tubulin alpha-3 chain-like [K07374]
- 112907570: tubulin alpha-3 chain [K07374]
- 112911068: tubulin alpha chain [K07374]
- 112916319: LOW QUALITY PROTEIN: spliceosome-associated protein 49-like [K07374]
- TUBA8 (112917444): tubulin alpha-8 chain [K07374]
- 112921105: tubulin alpha-1C chain-like isoform X1 [K07374]
- TUBA1C (112921106): tubulin alpha-1C chain [K07374]
- 112922521: tubulin alpha-1B chain [K07374]
- 112922524: tubulin alpha-4A chain [K07374]
- 112934546: tubulin alpha-8 chain [K07374]
- TUBB2B (112907400): tubulin beta-2A chain-like [K07375]
- TUBB2A (112907410): tubulin beta chain-like [K07375]
- TUBB4B (112911411): tubulin beta-4B chain isoform X1 [K07375]
- TUBB4A (112911823): LOW QUALITY PROTEIN: tubulin beta-4A chain [K07375]
- TUBB (112913571): tubulin beta chain [K07375]
- TUBB3 (112924650): tubulin beta-3 chain [K07375]
- TUBB6 (112925302): tubulin beta-6 chain [K07375]
- TUBB1 (112932261): tubulin beta-1 chain [K07375]
- ARHGEF12 (112920313): rho guanine nucleotide exchange factor 12 isoform X1 [K07532]
- RAB1A (112934386): ras-related protein Rab-1A [K07874]
- ARF1 (112911979): ADP-ribosylation factor 1 [K07937]
- ARL17A (112920685): ADP-ribosylation factor-like 17-like isoform X1 [K07937]
- ARF6 (112921455): ADP-ribosylation factor 6 [K07941]
- EZR (112935109): ezrin isoform X1 [K08007]
- LPAR5 (112917350): lysophosphatidic acid receptor 5 [K08390]
- CYCS (112915706): cytochrome c [K08738]
- 112916549: LOW QUALITY PROTEIN: cytochrome c, testis-specific-like [K08738]
- CXCL8 (112909246): interleukin-8 [K10030]
- TLR4 (112923099): toll-like receptor 4 isoform X1 [K10160]
- TLR5 (112912074): toll-like receptor 5 [K10168]
- MYH11 (112923351): myosin-11 isoform X1 [K10352]
- MYH10 (112924883): myosin-10 isoform X1 [K10352]
- MYH9 (112929085): myosin-9 isoform X1 [K10352]
- MYH14 (112931466): myosin-14 isoform X1 [K10352]
- MYO1F (112909670): unconventional myosin-If [K10356]
- MYO1H (112910510): unconventional myosin-Ih [K10356]
- MYO1G (112911702): unconventional myosin-Ig [K10356]
- MYO1D (112918003): unconventional myosin-Id [K10356]
- MYO1E (112921338): unconventional myosin-Ie [K10356]
- MYO1A (112922362): unconventional myosin-Ia [K10356]
- MYO1B (112922918): unconventional myosin-Ib isoform X1 [K10356]
- MYO1C (112933060): unconventional myosin-Ic isoform X1 [K10356]
- 112912851: myosin V [K10357]
- MYO5C (112917067): unconventional myosin-Vc [K10357]
- MYO5A (112917075): unconventional myosin-Va [K10357]
- MYO5B (112925250): unconventional myosin-Vb [K10357]
- MYO6 (112926370): unconventional myosin-VI isoform X1 [K10358]
- NUCLEOLIN (112925508): nucleolin [K11294]
- ARHGEF1 (112931193): Rho guanine nucleotide exchange factor 1 [K12330]
- ARHGEF11 (112918972): Rho guanine nucleotide exchange factor 11 [K12331]
- MYO10 (112925071): unconventional myosin-X [K12559]
- ARHGEF2 (112918934): Rho guanine nucleotide exchange factor 2 [K12791]
- TAB3 (112919091): TAK1-binding protein 3 [K12793]
- 112929365: apoptosis-associated speck-like protein containing a CARD isoform X1 [K12799]
- NLRP3 (112909597): NACHT, LRR and PYD domains-containing protein 3 [K12800]
- NHERF1 (112920772): Na(+)/H(+) exchange regulatory cofactor NHE-RF1 [K13365]
- SEC24A (112917046): protein transport protein SEC24 [K14007]
- SEC24C (112924379): protein transport protein SEC24 [K14007]
- SEC24D (112930982): protein transport protein SEC24 [K14007]
- SEC24B (112934232): protein transport protein SEC24 [K14007]
- BAK1 (112913897): bcl-2 homologous antagonist/killer isoform X1 [K14021]
- ACTR2 (112934360): actin-related protein 2 isoform X1 [K17260]
- ROCK2 (112927709): rho-associated protein kinase 2 isoform X1 [K17388; EC 2.7.11.39]
- CYTH3 (112909966): cytohesin-3 [K18441]
- CYTH1 (112920858): cytohesin-1 isoform X1 [K18441]
- CYTH4 (112929105): cytohesin-4 [K18441]
- CYTH2 (112931298): cytohesin-2 isoform X1 [K18441]
- ACTR3B (112916195): actin-related protein 3B isoform X1 [K18584]
- ACTR3 (112932621): actin-related protein 3 [K18584]
- WIPF3 (112915688): WAS/WASL-interacting protein [K19475]
- WIPF1 (112916390): WAS/WASL-interacting protein [K19475]
- WIPF2 (112917767): WAS/WASL-interacting protein [K19475]
- NCK2 (112915128): NCK adaptor protein 2 [K19862]
- BAIAP2L1 (112910025): BAI1-associated protein 2-like protein 1 [K20127]
- TMED10 (112927291): p24 family protein delta-1 [K20352]
- TMBIM6 (112921119): Bax inhibitor 1 [K21889]
- 112919410: neural Wiskott-Aldrich syndrome protein [K23612]
- 112921713: neural Wiskott-Aldrich syndrome protein-like [K23612]
- WASL (112935061): neural Wiskott-Aldrich syndrome protein [K23612]
- ABI1 (112931118): abl interactor 1 [K23649]
